Organism: Allium sativum
Source: MapMan bin assignment (PLAZA 5.0)

Genes assigned to this bin (1):
- Asa5G04998

MapMan bin: RNA biosynthesis > RNA polymerase II-dependent transcription > transcription co-activation > MEDIATOR complex > head module > component MED19
Identifier: 15.3.4.4.1.6
Parent bin: RNA biosynthesis > RNA polymerase II-dependent transcription > transcription co-activation > MEDIATOR complex > head module
